One subsystem of EMBL GEMs Bifidobacterium mongoliense DSM 21395, a genome-scale metabolic model of Bifidobacterium mongoliense DSM 21395: 61 reactions and 26 genes.
The model file names no subsystems; reactions are grouped by the subsystem or pathway that their identifiers have in BiGG, VMH, KEGG or MetaCyc, so a group may be only a fragment of its pathway.

1. D-alanine-D-alanine ligase (reversible), EC 6.3.2.4
   2 D-Alanine + ATP <=> ADP + D-Alanyl-D-alanine + H+ + Phosphate  (cytosol)
   Genes: OU17_RS05145 or WP_081882871.1

2. UDP-N-acetylmuramoyl-L-alanyl-D-glutamyl-meso-2,6-diaminopimeloyl-D-alanyl-D-alanine synthetase, EC 6.3.2.10
   D-Alanyl-D-alanine + ATP + UDP-N-acetylmuramoyl-L-alanyl-D-gamma-glutamyl-meso-2,6-diaminopimelate => ADP + H+ + Phosphate + UDP-N-acetylmuramoyl-L-alanyl-D-glutamyl-meso-2,6-diaminopimeloyl-D-alanyl-D-alanine  (cytosol)
   Genes: OU17_RS01290

3. Phospho-N-acetylmuramoyl-pentapeptide-transferase (meso-2,6-diaminopimelate), EC 2.7.8.13
   Undecaprenyl phosphate + UDP-N-acetylmuramoyl-L-alanyl-D-glutamyl-meso-2,6-diaminopimeloyl-D-alanyl-D-alanine => Undecaprenyl-diphospho-N-acetylmuramoyl-L-alanyl-D-glutamyl-meso-2,6-diaminopimeloyl-D-alanyl-D-alanine + UMP  (cytosol)
   Genes: mraY

4. UDP-N-acetylglucosamine-N-acetylmuramyl-(pentapeptide)pyrophosphoryl-undecaprenol N-acetylglucosamine transferase, EC 2.4.1.227
   UDP-N-acetyl-D-glucosamine + Undecaprenyl-diphospho-N-acetylmuramoyl-L-alanyl-D-glutamyl-meso-2,6-diaminopimeloyl-D-alanyl-D-alanine => H+ + Undecaprenyl-diphospho-N-acetylmuramoyl-(N-acetylglucosamine)-L-ala-D-glu-meso-2,6-diaminopimeloyl-D-ala-D-ala + UDP  (cytosol)
   Genes: WP_033511224.1

5. PBP substrate translocator
   Undecaprenyl-diphospho-N-acetylmuramoyl-(N-acetylglucosamine)-L-ala-D-glu-meso-2,6-diaminopimeloyl-D-ala-D-ala [cytosol] <=> Undecaprenyl-diphospho-N-acetylmuramoyl-(N-acetylglucosamine)-L-ala-D-glu-meso-2,6-diaminopimeloyl-D-ala-D-ala [extracellular space]
   Genes: OU17_RS03665

6. Ethanolamine ammonia-lyase, EC 4.3.1.7
   Ethanolamine => Acetaldehyde + Ammonium  (cytosol)

7. Fatty-acid-CoA thioesterase (decanoate), EC 3.1.2.2
   Decanoyl-CoA (n-C10:0CoA) + H2O => Coenzyme A + Decanoate (n-C10:0) + H+  (cytosol)
   Genes: OU17_RS02460

8. Acyl-[acyl-carrier-protein] synthetase  (n-C10:0), EC 6.2.1.20
   Acyl carrier protein + ATP + Decanoate (n-C10:0) => AMP + Decanoyl-ACP (n-C10:0ACP) + Diphosphate  (cytosol)
   Genes: OU17_RS03550

9. Fatty-acid-CoA ligase (dodecanoate transport via vectoral Co-A coupling)
   ATP [cytosol] + Coenzyme A [cytosol] + Dodecanoate (n-C12:0) [periplasm] + H+ [periplasm] => AMP [cytosol] + Dodecanoyl-CoA (n-C12:0CoA) [cytosol] + H+ [cytosol] + Diphosphate [cytosol]
   Genes: OU17_RS03550

10. Fatty-acid-CoA thioesterase (dodecanoate), EC 3.1.2.2
   Dodecanoyl-CoA (n-C12:0CoA) + H2O => Coenzyme A + Dodecanoate (n-C12:0) + H+  (cytosol)
   Genes: OU17_RS02460

11. Acyl-[acyl-carrier-protein] synthetase  (n-C12:0), EC 6.2.1.
   Acyl carrier protein + ATP + Dodecanoate (n-C12:0) => AMP + Dodecanoyl-ACP (n-C12:0ACP) + Diphosphate  (cytosol)
   Genes: OU17_RS03550

12. Fatty-acid-CoA ligase (tetradecanoate transport via vectoral Co-A coupling)
   ATP [cytosol] + Coenzyme A [cytosol] + H+ [periplasm] + Tetradecanoate (n-C14:0) [periplasm] => AMP [cytosol] + H+ [cytosol] + Diphosphate [cytosol] + Tetradecanoyl-CoA (n-C14:0CoA) [cytosol]
   Genes: OU17_RS03550

13. Fatty-acid-CoA thioesterase (tetradecanoate), EC 3.1.2.2
   H2O + Tetradecanoyl-CoA (n-C14:0CoA) => Coenzyme A + H+ + Tetradecanoate (n-C14:0)  (cytosol)
   Genes: OU17_RS02460

14. Acyl-[acyl-carrier-protein] synthetase (n-C14:0), EC 6.2.1.20
   Acyl carrier protein + ATP + Tetradecanoate (n-C14:0) => AMP + Myristoyl-ACP (n-C14:0ACP) + Diphosphate  (cytosol)
   Genes: OU17_RS03550

15. Fatty-acid-CoA ligase (tetradecenoate transport via vectoral Co-A coupling)
   ATP [cytosol] + Coenzyme A [cytosol] + H+ [periplasm] + Tetradecenoate (n-C14:1) [periplasm] => AMP [cytosol] + H+ [cytosol] + Diphosphate [cytosol] + Tetradecenoyl-CoA (n-C14:1CoA) [cytosol]
   Genes: OU17_RS03550

16. Fatty-acid-CoA thioesterase (tetradecenoate)
   H2O + Tetradecenoyl-CoA (n-C14:1CoA) => Coenzyme A + H+ + Tetradecenoate (n-C14:1)  (cytosol)
   Genes: OU17_RS02460

17. Acyl-[acyl-carrier-protein] synthetase  (n-C14:1), EC 6.2.1.20
   Acyl carrier protein + ATP + Tetradecenoate (n-C14:1) => AMP + Diphosphate + Cis-tetradec-7-enoyl-[acyl-carrier protein] (n-C14:1)  (cytosol)
   Genes: OU17_RS03550

18. Fatty-acid-CoA ligase (hexadecanoate transport via vectoral Co-A coupling)
   ATP [cytosol] + Coenzyme A [cytosol] + H+ [periplasm] + Hexadecanoate (n-C16:0) [periplasm] => AMP [cytosol] + H+ [cytosol] + Palmitoyl-CoA (n-C16:0CoA) [cytosol] + Diphosphate [cytosol]
   Genes: OU17_RS03550

19. Fatty-acid-CoA thioesterase (hexadecanoate), EC 3.1.2.22
   H2O + Palmitoyl-CoA (n-C16:0CoA) => Coenzyme A + H+ + Hexadecanoate (n-C16:0)  (cytosol)
   Genes: OU17_RS02460

20. Acyl-[acyl-carrier-protein] synthetase  (n-C16:0), EC 6.2.1.20
   Acyl carrier protein + ATP + Hexadecanoate (n-C16:0) => AMP + Palmitoyl-ACP (n-C16:0ACP) + Diphosphate  (cytosol)
   Genes: OU17_RS03550

21. Fatty-acid-CoA ligase (hexadecenoate transport via vectoral Co-A coupling)
   ATP [cytosol] + Coenzyme A [cytosol] + H+ [periplasm] + Hexadecenoate (n-C16:1) [periplasm] => AMP [cytosol] + H+ [cytosol] + Hexadecenoyl-CoA (n-C16:1CoA) [cytosol] + Diphosphate [cytosol]
   Genes: OU17_RS03550

22. Fatty-acid-CoA thioesterase (hexadecenoate)
   H2O + Hexadecenoyl-CoA (n-C16:1CoA) => Coenzyme A + H+ + Hexadecenoate (n-C16:1)  (cytosol)
   Genes: OU17_RS02460

23. Acyl-[acyl-carrier-protein] synthetase  (n-C16:1)
   Acyl carrier protein + ATP + Hexadecenoate (n-C16:1) => AMP + Cis-hexadec-9-enoyl-[acyl-carrier protein] (n-C16:1) + Diphosphate  (cytosol)
   Genes: OU17_RS03550

24. Fatty-acid-CoA ligase (octadecanoate transport via vectoral Co-A coupling)
   ATP [cytosol] + Coenzyme A [cytosol] + H+ [periplasm] + Octadecanoate (n-C18:0) [periplasm] => AMP [cytosol] + H+ [cytosol] + Diphosphate [cytosol] + Stearoyl-CoA (n-C18:0CoA) [cytosol]
   Genes: OU17_RS03550

25. Fatty-acid-CoA thioesterase (octadecanoate), EC 3.1.2.2
   H2O + Stearoyl-CoA (n-C18:0CoA) => Coenzyme A + H+ + Octadecanoate (n-C18:0)  (cytosol)
   Genes: OU17_RS02460

26. Acyl-[acyl-carrier-protein] synthetase  (n-C18:0), EC 6.2.1.20
   Acyl carrier protein + ATP + Octadecanoate (n-C18:0) => AMP + Octadecanoyl-ACP (n-C18:0ACP) + Diphosphate  (cytosol)
   Genes: OU17_RS03550

27. Fatty-acid-CoA ligase (octadecenoate transport via vectoral Co-A coupling)
   ATP [cytosol] + Coenzyme A [cytosol] + H+ [periplasm] + Octadecenoate (n-C18:1) [periplasm] => AMP [cytosol] + H+ [cytosol] + Octadecenoyl-CoA (n-C18:1CoA) [cytosol] + Diphosphate [cytosol]
   Genes: OU17_RS03550

28. Fatty-acid-CoA thioesterase (octadecenoate)
   H2O + Octadecenoyl-CoA (n-C18:1CoA) => Coenzyme A + H+ + Octadecenoate (n-C18:1)  (cytosol)
   Genes: OU17_RS02460

29. Acyl-[acyl-carrier-protein] synthetase  (n-C18:1)
   Acyl carrier protein + ATP + Octadecenoate (n-C18:1) => AMP + Cis-octadec-11-enoyl-[acyl-carrier protein] (n-C18:1) + Diphosphate  (cytosol)
   Genes: OU17_RS03550

30. Fatty-acid-CoA ligase (hexanoate transport via vectoral Co-A coupling)
   ATP [cytosol] + Coenzyme A [cytosol] + H+ [periplasm] + Hexanoate (n-C6:0) [periplasm] => AMP [cytosol] + H+ [cytosol] + Hexanoyl-CoA (n-C6:0CoA) [cytosol] + Diphosphate [cytosol]
   Genes: OU17_RS03550

31. Fatty-acid-CoA thioesterase (hexanoate)
   H2O + Hexanoyl-CoA (n-C6:0CoA) => Coenzyme A + H+ + Hexanoate (n-C6:0)  (cytosol)
   Genes: OU17_RS02460

32. Fatty-acid-CoA ligase (octanoate transport via vectoral Co-A coupling)
   ATP [cytosol] + Coenzyme A [cytosol] + H+ [periplasm] + Octanoate (n-C8:0) [periplasm] => AMP [cytosol] + H+ [cytosol] + Octanoyl-CoA (n-C8:0CoA) [cytosol] + Diphosphate [cytosol]
   Genes: OU17_RS03550

33. Fatty-acid-CoA thioesterase (octanoate)
   H2O + Octanoyl-CoA (n-C8:0CoA) => Coenzyme A + H+ + Octanoate (n-C8:0)  (cytosol)
   Genes: OU17_RS02460

34. Acyl-[acyl-carrier-protein] synthetase  (n-C8:0), EC 6.2.1.
   Acyl carrier protein + ATP + Octanoate (n-C8:0) => AMP + Octanoyl-ACP (n-C8:0ACP) + Diphosphate  (cytosol)
   Genes: OU17_RS03550

35. Fatty-acyl-ACP hydrolase, EC 3.1.2.21
   H2O + Octanoyl-ACP (n-C8:0ACP) => Acyl carrier protein + H+ + Octanoate (n-C8:0)  (cytosol)

36. Glucosamine-1-phosphate N-acetyltransferase, EC 2.3.1.157
   Acetyl-CoA + D-Glucosamine 1-phosphate => N-Acetyl-D-glucosamine 1-phosphate + Coenzyme A + H+  (cytosol)
   Genes: glmU

37. UDP-N-acetylglucosamine diphosphorylase, EC 2.7.7.23
   N-Acetyl-D-glucosamine 1-phosphate + H+ + UTP => Diphosphate + UDP-N-acetyl-D-glucosamine  (cytosol)
   Genes: glmU

38. UDP-N-acetylglucosamine 1-carboxyvinyltransferase, EC 2.5.1.7
   Phosphoenolpyruvate + UDP-N-acetyl-D-glucosamine => Phosphate + UDP-N-acetyl-3-O-(1-carboxyvinyl)-D-glucosamine  (cytosol)
   Genes: murA

39. UDP-N-acetylenolpyruvoylglucosamine reductase, EC 1.3.1.98
   H+ + Nicotinamide adenine dinucleotide phosphate - reduced + UDP-N-acetyl-3-O-(1-carboxyvinyl)-D-glucosamine => Nicotinamide adenine dinucleotide phosphate + UDP-N-acetylmuramate  (cytosol)

40. UDP-N-acetylmuramoyl-L-alanine synthetase, EC 6.3.2.8
   L-Alanine + ATP + UDP-N-acetylmuramate => ADP + H+ + Phosphate + UDP-N-acetylmuramoyl-L-alanine  (cytosol)
   Genes: murC

41. UDP-N-acetylmuramoyl-L-alanyl-D-glutamate synthetase, EC 6.3.2.9
   ATP + D-Glutamate + UDP-N-acetylmuramoyl-L-alanine => ADP + H+ + Phosphate + UDP-N-acetylmuramoyl-L-alanyl-D-glutamate  (cytosol)
   Genes: murD

42. UDP-N-acetylmuramoyl-L-alanyl-D-glutamyl-meso-2,6-diaminopimelate synthetase, EC 6.3.2.13
   Meso-2,6-Diaminoheptanedioate + ATP + UDP-N-acetylmuramoyl-L-alanyl-D-glutamate => ADP + H+ + Phosphate + UDP-N-acetylmuramoyl-L-alanyl-D-gamma-glutamyl-meso-2,6-diaminopimelate  (cytosol)
   Genes: OU17_RS10070 or OU17_RS01295 or WP_081882832.1

43. Alpha-D-glucose cytidylyltransferase, EC 2.7.7.33
   CTP + D-Glucose 1-phosphate + H+ <=> Diphosphate + CDP-glucose  (cytosol)

44. CDP glucose 4 6 dehydratase, EC 4.2.1.45
   CDP-glucose => H2O + CDP-4-dehydro-6-deoxy-D-glucose  (cytosol)

45. CDP 4 dehydro 6 deoxyglucose reductase
   H+ + Nicotinamide adenine dinucleotide - reduced + CDP-4-dehydro-6-deoxy-D-glucose => H2O + Nicotinamide adenine dinucleotide + CDP-4-dehydro-3-6-dideoxy-D-glucose  (cytosol)

46. CDP abequose synthase
   H+ + Nicotinamide adenine dinucleotide - reduced + CDP-4-dehydro-3-6-dideoxy-D-glucose => Nicotinamide adenine dinucleotide + CDP-abequose  (cytosol)

47. Abequosyl transferase
   CDP-abequose + Undecaprenyl diphosphate galactose-rhamnose-mannose => CDP + H+ + Undecaprenyl diphosphate galactose-rhamnose-mannose-abequose  (cytosol)

48. O-antigen Acetyl-Transferase
   Acetyl-CoA + Undecaprenyl diphosphate galactose-rhamnose-mannose-abequose => Coenzyme A + Undecaprenyl diphosphate galactose-rhamnose-mannose-abequose-acetyl  (cytosol)

49. Glucose-1-phosphate thymidylyltransferase, EC 2.7.7.24
   DTTP + D-Glucose 1-phosphate + H+ => DTDPglucose + Diphosphate  (cytosol)
   Genes: OU17_RS08035 or rfbA

50. DTDPglucose 4,6-dehydratase, EC 4.2.1.46
   DTDPglucose => DTDP-4-dehydro-6-deoxy-D-glucose + H2O  (cytosol)
   Genes: rfbB or OU17_RS08040

51. DTDP-4-dehydrorhamnose 3,5-epimerase, EC 5.1.3.13
   DTDP-4-dehydro-6-deoxy-D-glucose => DTDP-4-dehydro-6-deoxy-L-mannose  (cytosol)

52. UTP-glucose-1-phosphate uridylyltransferase (irreversible), EC 2.7.7.9
   D-Glucose 1-phosphate + H+ + UTP => Diphosphate + UDPglucose  (cytosol)
   Genes: OU17_RS03720

53. Glutamine-fructose-6-phosphate transaminase, EC 2.6.1.16
   D-Fructose 6-phosphate + L-Glutamine => D-Glucosamine 6-phosphate + L-Glutamate  (cytosol)
   Genes: glmS

54. Phosphoglucosamine mutase, EC 5.4.2.10
   D-Glucosamine 1-phosphate <=> D-Glucosamine 6-phosphate  (cytosol)
   Genes: pgm or glmM

55. Glutamate racemase, EC 5.1.1.3
   D-Glutamate <=> L-Glutamate  (cytosol)
   Genes: murI

56. Mannose-1-phosphate guanylyltransferase (GDP), EC 2.7.7.22
   GDP + H+ + D-Mannose 1-phosphate => GDP-D-mannose + Phosphate  (cytosol)

57. Mannosyl transferase
   GDP-D-mannose + Undecaprenyl diphosphate galactose-rhamnose => GDP + H+ + Undecaprenyl diphosphate galactose-rhamnose-mannose  (cytosol)

58. Myo-inositol 1-phosphatase, EC 3.1.3.25
   H2O + 1D-myo-Inositol 1-phosphate => Myo-Inositol + Phosphate  (cytosol)
   Genes: OU17_RS02930

59. Undecaprenyl-diphosphatase
   H2O + Undecaprenyl diphosphate => H+ + Phosphate + Undecaprenyl phosphate  (cytosol)
   Genes: OU17_RS03845

60. Undecaprenol-phosphate galactosephosphotransferase
   2 H+ + Undecaprenyl phosphate + UDPgalactose => UMP + Undecaprenyl diphosphate galactose  (cytosol)

61. Rhamnosyl transferase
   DTDP-L-rhamnose + Undecaprenyl diphosphate galactose => DTDP + H+ + Undecaprenyl diphosphate galactose-rhamnose  (cytosol)

Subsystem: Cell Envelope Biosynthesis